A KEGG organism pathway
Organism: Mucilaginibacter celer (Prokaryotes > Bacteria > Bacteroidota > Mucilaginibacter)
Genes are placed on KEGG's reference pathway by orthology. The organism may not use every step.

[Reactions]
* L-Aspartate => 4-Phospho-L-aspartate. ATP + L-Aspartate <=> ADP + 4-Phospho-L-aspartate (R00480, EC 2.7.2.4). Catalysed by aspartate kinase: HYN43_016400, HYN43_014890, HYN43_011630; bifunctional aspartokinase / homoserine dehydrogenase 1: HYN43_023460.
* Sulfate => Adenylyl sulfate. ATP + Sulfate <=> Diphosphate + Adenylyl sulfate (R00529, EC 2.7.7.4). Catalysed by sulfate adenylyltransferase subunit 1: cysN (HYN43_018095); sulfate adenylyltransferase subunit 2: cysD (HYN43_018090).
* Pyruvate + L-Aspartate 4-semialdehyde => (2S,4S)-4-Hydroxy-2,3,4,5-tetrahydrodipicolinate. L-Aspartate 4-semialdehyde + Pyruvate <=> (2S,4S)-4-Hydroxy-2,3,4,5-tetrahydrodipicolinate + H2O (R10147, EC 4.3.3.7). Catalysed by 4-hydroxy-tetrahydrodipicolinate synthase: HYN43_018620.
* (2S,4S)-4-Hydroxy-2,3,4,5-tetrahydrodipicolinate => 2,3,4,5-Tetrahydrodipicolinate. 2,3,4,5-Tetrahydrodipicolinate + NAD+ + H2O <=> (2S,4S)-4-Hydroxy-2,3,4,5-tetrahydrodipicolinate + NADH + H+ (R04198, EC 1.17.1.8). Catalysed by 4-hydroxy-tetrahydrodipicolinate reductase: dapB (HYN43_027130).
* (2S,4S)-4-Hydroxy-2,3,4,5-tetrahydrodipicolinate => 2,3,4,5-Tetrahydrodipicolinate. 2,3,4,5-Tetrahydrodipicolinate + NADP+ + H2O <=> (2S,4S)-4-Hydroxy-2,3,4,5-tetrahydrodipicolinate + NADPH + H+ (R04199, EC 1.17.1.8). Catalysed by 4-hydroxy-tetrahydrodipicolinate reductase: dapB.

[Other genes on the map]
* HYN43_029920: aspartate-semialdehyde dehydrogenase [K00133; EC 1.2.1.11]

Name of this pathway: Monobactam biosynthesis - Mucilaginibacter celer
KEGG pathway muh00261
Class: Metabolism > Biosynthesis of other secondary metabolites
